Organism: Oryza alta
Source: MapMan bin assignment (PLAZA 5.0)

Genes assigned to this bin (4):
GWHGAZTO098470 GWHGAZTO020447 GWHGAZTO072097 GWHGAZTO052043

MapMan bin: Carbohydrate metabolism > nucleotide sugar biosynthesis > UDP-N-acetylglucosamine biosynthesis > de novo biosynthesis > glucosamine 6-phosphate N-acetyltransferase
Identifier: 3.13.9.1.2
Parent bin: Carbohydrate metabolism > nucleotide sugar biosynthesis > UDP-N-acetylglucosamine biosynthesis > de novo biosynthesis
